Organism: Eucalyptus grandis
Source: MapMan bin assignment (MapMan 3, Phytozome 201)

Genes assigned to this bin (1):
- LOC104421141 (phosphoribosylaminoimidazole carboxylase, chloroplastic)

MapMan bin: nucleotide metabolism > synthesis > purine > AIR carboxylase
Identifier: 23.1.2.6
Parent bin: nucleotide metabolism > synthesis > purine
